Organism: Spizellomyces punctatus DAOM BR117. Proteins placed by automatic annotation (unreviewed entries).

Sub-pathway: myo-inositol from D-glucose 6-phosphate
Step 1 of 2: inositol-3-phosphate synthase (EC 5.5.1.4). Genes: SPPG_08136 (A0A0L0H750)
  D-glucose 6-phosphate = 1D-myo-inositol 3-phosphate [RHEA:10716]
Step 2 of 2: inositol-phosphate phosphatase (EC 3.1.3.25). Genes: SPPG_06114 (A0A0L0HA25)
  a myo-inositol phosphate + H2O = myo-inositol + phosphate [RHEA:24056]

Pathway: myo-inositol biosynthesis (polyol metabolism) in Spizellomyces punctatus DAOM BR117.
